Predicted complex CELSR3-PSG1-PSG8
Organism: Homo sapiens
Complex Portal accession: CPX-13539

Components:
1. PSG1 (Pregnancy-specific beta-1-glycoprotein 1, UniProt P11464)
2. CELSR3 (Cadherin EGF LAG seven-pass G-type receptor 3, UniProt Q9NYQ7)
3. PSG8 (Pregnancy-specific beta-1-glycoprotein 8, UniProt Q9UQ74)

hu.MAP: huMAP3_08019.1
Evidence: machine learning method evidence used in automatic assertion (ECO:0008004)